Carbohydrate-active enzymes of one genome, by CAZy family (locus or protein name [GenBank protein]).
GlycosylTransferases (GT) in 3 proteins

GT2
  V4Q72_02125 [WWB79588.1]
  V4Q72_00125 [WWB79751.1]
  V4Q72_00315 [WWB79787.1]

This is Mycoplasmoides genitalium 73697.